Heme A biosynthesis in Bradyrhizobium uaiense

Class: Porphyrin-containing compound metabolism. Proteins placed by automatic annotation (unreviewed entries).

Sub-pathway: heme A from heme O
Step 1 of 1: heme a synthase (EC 1.17.99.9). Genes: ctaA (FNJ47_29915, A0A6P1BQT9)
  Fe(II)-heme o + 2 A + H2O = Fe(II)-heme a + 2 AH2 [RHEA:63388]
